A KEGG organism pathway
Organism: Gossypium raimondii (Eukaryotes > Plants > Eudicots > Mallow family)
Genes are placed on KEGG's reference pathway by orthology. The organism may not use every step.

Reactions
Phosphatidylcholine => Linoleate. Phosphatidylcholine + H2O <=> 1-Acyl-sn-glycero-3-phosphocholine + Linoleate (R07064, EC 3.1.1.4). Catalysed by secretory phospholipase A2: 105768880; TAG lipase / steryl ester hydrolase / phospholipase A2 / LPA acyltransferase: 105782929.
Linoleate => (9Z,11E)-(13S)-13-Hydroperoxyoctadeca-9,11-dienoic acid. Linoleate + Oxygen <=> (9Z,11E)-(13S)-13-Hydroperoxyoctadeca-9,11-dienoic acid (R03626, EC 1.13.11.12). Catalysed by lipoxygenase: 105768828, 105771510, 105777156, 105790506, 105790509, 105794530, 105798973, 105804169, 128043130.
Linoleate => 9(S)-HPODE. Linoleate + Oxygen <=> 9(S)-HPODE (R07057, EC 1.13.11.58). Catalysed by linoleate 9S-lipoxygenase: 105783043, 105792522, 105792525, 105796638, 105800512.

Compounds on the reference map, across all species
Phosphatidylcholine; Arachidonate; Linoleate; Dihomo-gamma-linolenate; Rumenic acid; (9Z,11E)-(13S)-13-Hydroperoxyoctadeca-9,11-dienoic acid; (6Z,9Z,12Z)-Octadecatrienoic acid; Crepenynate; (9Z,12Z)-(11S)-11-Hydroperoxyoctadeca-9,12-dienoic acid; (7S,8S)-DiHODE; 13(S)-HODE; 13-OxoODE; 9-OxoODE; 9(S)-HODE; 9(10)-EpOME; 12(13)-EpOME; 9(S)-HPODE; 9,10-DHOME; 12,13-DHOME; 8(R)-HPODE; 12,13-Epoxy-9-hydroxy-10-octadecenoate; 9,12,13-TriHOME; 9,10-Epoxy-13-hydroxy-11-octadecenoate; 9,10,13-TriHOME; 9,10-12,13-Diepoxyoctadecanoate; 9,10-Dihydroxy-12,13-epoxyoctadecanoate; (8E,10R,12Z)-10-Hydroperoxy-8,12-octadecadienoate; 5S,8R-DiHODE; (9Z,11E)-12-[(1E)-Hex-1-en-1-yloxy]dodeca-9,11-dienoic acid

This pathway is Linoleic acid metabolism - Gossypium raimondii.
KEGG pathway gra00591
Class: Metabolism > Lipid metabolism

Related pathways
Arachidonic acid metabolism
